Biotin biosynthesis in Luteipulveratus halotolerans

Class: Cofactor biosynthesis. Proteins placed by automatic annotation (unreviewed entries).

Sub-pathway: 7,8-diaminononanoate from 8-amino-7-oxononanoate (SAM route)
Step 1 of 1: adenosylmethionine--8-amino-7-oxononanoate transaminase (EC 2.6.1.62). Genes: bioA (VV01_19110, A0A0L6CLZ8)
  (8S)-8-amino-7-oxononanoate + S-adenosyl-L-methionine = S-adenosyl-4-methylsulfanyl-2-oxobutanoate + (7R,8S)-7,8-diammoniononanoate [RHEA:16861]

Sub-pathway: biotin from 7,8-diaminononanoate
Step 1 of 2: dethiobiotin synthase (EC 6.3.3.3). Genes: bioD (VV01_19120, A0A0L6CMJ6)
  (7R,8S)-7,8-diammoniononanoate + CO2 + ATP = (4R,5S)-dethiobiotin + ADP + phosphate + 3 H(+) [RHEA:15805]
Step 2 of 2: biotin synthase (EC 2.8.1.6). Genes: bioB (VV01_19955, A0A0L6CPC4)
  (4R,5S)-dethiobiotin + (sulfur carrier)-SH + 2 reduced [2Fe-2S]-[ferredoxin] + 2 S-adenosyl-L-methionine = (sulfur carrier)-H + biotin + 2 5'-deoxyadenosine + 2 L-methionine + 2 oxidized [2Fe-2S]-[ferredoxin] [RHEA:22060]
